# Porphyria Cutanea Tarda, Type I

Organism: Mus musculus
Source: Rat Genome Database disease ontology annotations
Evidence codes: ISO sequence orthology

Genes annotated directly (1):
- Urod (uroporphyrinogen decarboxylase): ISO from ClinVar PMID:25741868

Identifier: DOID:9009031
Synonyms: PCT, sporadic type; PCT, type I
Parent terms: is a porphyria cutanea tarda
